Clusters of the STRING functional association network
Organism: Oryzias latipes
Each line gives the genes, then the name.

LOC101174692, mrvi1, KCNMB4, prkg1, LOC101165257, LOC101158266 -> Detection of calcium ion, and MRVI1 protein
H2L6B3_ORYLA, SMARCE1, LOC101173968, LOC101159227, smarcd1, arid2, phf10, LOC101169626, brd7, smarca4, smarcc1, LOC101174813, H2MWV0_ORYLA, H2N0J1_ORYLA, ENSORLP00000026751, LOC101164905, LOC101162023, ENSORLP00000028540, ENSORLP00000030178, LOC101163885, LOC101156929, ENSORLP00000033397, smarcd3, LOC101161713, ENSORLP00000040687, LOC101159069, ENSORLP00000044474, ENSORLP00000045907 -> SWI/SNF complex
H2LEE2_ORYLA, LOC101172692, pax7, HCN2, LOC101175148, H2LM45_ORYLA, LOC101168057, LOC101173821, KCNQ4, H2MD80_ORYLA, LOC101172279, LOC101159259, LOC101164153, vps13d, LOC101155513, LOC101157708, ENSORLP00000033307, LOC101172862, kcne4, LOC101166715, ENSORLP00000036119, ENSORLP00000036610, kcnab2, LOC101158796, LOC101160112, errfi1, LOC101170973, LOC101161541, akap9 -> Mixed, incl. HCN channels, and Membrane repolarization during action potential
H2LEE2_ORYLA, LOC101172692, HCN2, H2LM45_ORYLA, LOC101168057, LOC101173821, KCNQ4, H2MD80_ORYLA, LOC101172279, LOC101159259, LOC101157708, ENSORLP00000033307, LOC101172862, kcne4, LOC101166715, ENSORLP00000036119, LOC101158796, LOC101160112, LOC101170973, LOC101161541, akap9 -> HCN channels, and Membrane repolarization during action potential
H2LEE2_ORYLA, LOC101172692, H2LM45_ORYLA, KCNQ4, ENSORLP00000033307, LOC101172862, kcne4, LOC101166715, ENSORLP00000036119, LOC101160112, LOC101170973, LOC101161541, akap9 -> Membrane repolarization during action potential, and A-kinase anchor protein 9/Pericentrin
ENSORLP00000033307, kcne4, LOC101166715, ENSORLP00000036119, LOC101161541 -> Potassium ion export across plasma membrane
HCN2, LOC101168057, LOC101173821, LOC101159259, LOC101157708 -> HCN channels
SMARCE1, LOC101173968, LOC101159227, smarcd1, arid2, phf10, LOC101169626, brd7, smarca4, smarcc1, LOC101174813, H2N0J1_ORYLA, LOC101164905, LOC101162023, LOC101163885, LOC101156929, smarcd3, LOC101161713, LOC101159069 -> npBAF complex
LOC101175148, LOC101164153, vps13d, LOC101155513, ENSORLP00000036610 -> Regulation of mitophagy, and Sensory perception of sweet, bitter, and umami (glutamate) taste
SMARCE1, LOC101159227, LOC101169626, smarca4, smarcc1, LOC101174813, LOC101164905, LOC101163885, LOC101156929, smarcd3, LOC101161713, LOC101159069 -> npBAF complex
DCAF7, LOC101167568, tp73, tp53, pin1, banp, LOC101162288, LOC101161666, tp63, LOC101161728, LOC101164719, ENSORLP00000026451, ENSORLP00000026668, ENSORLP00000026979, ENSORLP00000027131, ENSORLP00000027287, ENSORLP00000027680, ENSORLP00000029370, ENSORLP00000030413, hipk3, ENSORLP00000031002, ENSORLP00000031344, LOC101157613, ENSORLP00000033021, ENSORLP00000033770, ENSORLP00000033791, mdm2, ENSORLP00000035052, ENSORLP00000035200, rassf5, mdm4, LOC101174816, alkal2, rchy1, ENSORLP00000039979, ENSORLP00000040118, ENSORLP00000040735, ENSORLP00000041316, ENSORLP00000041460, ENSORLP00000041816, tp53inp1, ENSORLP00000044108, ENSORLP00000044729, hipk2 -> Peptidyl-threonine phosphorylation, and P53 DNA-binding domain
DCAF7, LOC101167568, tp73, tp53, pin1, banp, LOC101162288, LOC101161666, tp63, LOC101161728, LOC101164719, ENSORLP00000026451, ENSORLP00000026979, ENSORLP00000027131, ENSORLP00000030413, hipk3, ENSORLP00000031002, LOC101157613, ENSORLP00000033770, ENSORLP00000033791, mdm2, ENSORLP00000035052, ENSORLP00000035200, rassf5, mdm4, LOC101174816, alkal2, rchy1, ENSORLP00000039979, ENSORLP00000040118, ENSORLP00000040735, ENSORLP00000041316, ENSORLP00000041460, tp53inp1, ENSORLP00000044108, hipk2 -> Peptidyl-threonine phosphorylation, and P53 DNA-binding domain
SMARCE1, LOC101159227, LOC101169626, smarca4, LOC101164905 -> npBAF complex
DCAF7, LOC101167568, tp73, tp53, pin1, banp, LOC101162288, LOC101161666, tp63, LOC101161728, LOC101164719, ENSORLP00000026451, ENSORLP00000026979, ENSORLP00000027131, hipk3, ENSORLP00000031002, LOC101157613, ENSORLP00000033791, mdm2, ENSORLP00000035200, rassf5, mdm4, LOC101174816, alkal2, rchy1, ENSORLP00000039979, ENSORLP00000040118, ENSORLP00000041460, tp53inp1, ENSORLP00000044108, hipk2 -> Peptidyl-threonine phosphorylation, and P53 DNA-binding domain
DCAF7, LOC101167568, tp73, tp53, pin1, banp, LOC101162288, LOC101161666, tp63, LOC101164719, ENSORLP00000026451, ENSORLP00000026979, ENSORLP00000027131, hipk3, LOC101157613, ENSORLP00000033791, mdm2, ENSORLP00000035200, rassf5, mdm4, rchy1, ENSORLP00000039979, ENSORLP00000040118, ENSORLP00000041460, ENSORLP00000044108, hipk2 -> Peptidyl-threonine phosphorylation, and P53 DNA-binding domain
DCAF7, LOC101167568, tp73, tp53, pin1, banp, LOC101162288, LOC101161666, tp63, LOC101164719, ENSORLP00000027131, hipk3, LOC101157613, ENSORLP00000033791, mdm2, rassf5, mdm4, rchy1, ENSORLP00000040118, ENSORLP00000044108, hipk2 -> Mixed, incl. P53 DNA-binding domain, and SWIB/MDM2 domain
tp73, tp53, pin1, banp, LOC101162288, tp63, LOC101164719, hipk3, LOC101157613, mdm2, rassf5, mdm4, rchy1, ENSORLP00000040118, hipk2 -> Mixed, incl. P53 DNA-binding domain, and SWIB/MDM2 domain
tp73, tp53, pin1, banp, tp63, LOC101157613, mdm2, mdm4, rchy1, hipk2 -> Mixed, incl. P53 DNA-binding domain, and SWIB/MDM2 domain
tp73, tp53, tp63, mdm2, mdm4 -> P53 DNA-binding domain, and SWIB/MDM2 domain
LOC101162288, LOC101164719, hipk3, rassf5, ENSORLP00000040118 -> Novel Ras effector 1 C-terminal SARAH (Sav/Rassf/Hpo) domain, and Peptidyl-threonine phosphorylation
LOC101161728, ENSORLP00000031002, LOC101174816, alkal2, tp53inp1 -> Mixed, incl. Autophagic cell death, and FAM150 family
ENSORLP00000027287, ENSORLP00000027680, ENSORLP00000029370, ENSORLP00000031344, ENSORLP00000033021, ENSORLP00000044729 -> Peptidyl-threonine phosphorylation
H2L5E0_ORYLA, H2LUR8_ORYLA, ENSORLP00000026138, ENSORLP00000026983, ENSORLP00000027916, LOC111947932, ENSORLP00000032717, ENSORLP00000033038, LOC110014423, ENSORLP00000036180, ENSORLP00000036622, ENSORLP00000036665, ENSORLP00000037372, ENSORLP00000038713, ENSORLP00000038778, ENSORLP00000039070, LOC110014537, ENSORLP00000042029, ENSORLP00000042630, ENSORLP00000043647, ENSORLP00000044538, ENSORLP00000044926, ENSORLP00000045598 -> Peptidyl-threonine phosphorylation, and Serine/threonine-protein kinase pim-1/2/3
H2L5E0_ORYLA, H2LUR8_ORYLA, ENSORLP00000026138, ENSORLP00000032717, ENSORLP00000033038, LOC110014423, ENSORLP00000036180, ENSORLP00000036622, ENSORLP00000043647, ENSORLP00000044538 -> Peptidyl-threonine phosphorylation, and Serine/threonine-protein kinase pim-1/2/3
H2L5E0_ORYLA, ENSORLP00000026138, ENSORLP00000036180, ENSORLP00000036622, ENSORLP00000044538 -> Peptidyl-threonine phosphorylation, and Serine-threonine/tyrosine-protein kinase, catalytic domain
smarcc1, LOC101174813, LOC101163885, smarcd3, LOC101161713 -> npBAF complex
ENSORLP00000026983, ENSORLP00000027916, LOC110014537, ENSORLP00000042029, ENSORLP00000045598 -> Peptidyl-threonine phosphorylation, and Zinc finger, CCHC-type superfamily
ENSORLP00000028838, ENSORLP00000034350, LOC101167480, ENSORLP00000040447, ENSORLP00000045336 -> Peptidyl-threonine phosphorylation, and Serine/threonine-protein kinase
dhx58, LOC101174747, znfx1, gdap2, LOC105358629, LOC101165968, LOC101175033, LOC101168325, LOC101161108, ZC3H12A, LOC100144382, LOC101169437, LOC101170545, LOC101163162, LOC101162092, ifih1, LOC101170686, nrde2, parp9, LOC110016550, LOC110014944, parp12, LOC101165990, fam162a, rnf213b, Rnf213, ZNF800, rsad2, ENSORLP00000032468, hmgxb3, ENSORLP00000036021, LOC101161944, ENSORLP00000037738, LOC101164884, LOC101160725, ENSORLP00000039326, n4bp1, ENSORLP00000040884, BFAR, ENSORLP00000043372, SAMD9, LOC101170439 -> Mixed, incl. Defense response to virus, and NAD+ ADP-ribosyltransferase activity
dhx58, LOC101174747, gdap2, LOC105358629, LOC101165968, LOC101175033, LOC100144382, LOC101169437, LOC101163162, LOC101162092, ifih1, LOC101170686, parp9, LOC110016550, LOC110014944, LOC101165990, fam162a, rnf213b, Rnf213, ZNF800, rsad2, ENSORLP00000032468, hmgxb3, ENSORLP00000036021, LOC101161944, ENSORLP00000037738, LOC101164884, LOC101160725, ENSORLP00000039326, ENSORLP00000040884, ENSORLP00000043372, SAMD9, LOC101170439 -> Defense response to virus, and Macro domain
dhx58, gdap2, LOC105358629, LOC101165968, LOC101175033, LOC100144382, LOC101163162, LOC101162092, ifih1, LOC101170686, parp9, LOC110016550, LOC110014944, fam162a, rsad2, ENSORLP00000036021, LOC101161944, ENSORLP00000037738, LOC101164884, LOC101160725, ENSORLP00000039326, ENSORLP00000043372, SAMD9, LOC101170439 -> Mixed, incl. Macro domain, and TLD
dhx58, LOC105358629, LOC101165968, LOC100144382, LOC101163162, LOC101162092, ifih1, LOC110016550, LOC110014944, rsad2, ENSORLP00000036021, ENSORLP00000037738, LOC101164884, LOC101160725, ENSORLP00000043372 -> Mixed, incl. TLD, and C-terminal domain of RIG-I
dhx58, LOC100144382, LOC101163162, LOC101162092, ifih1, LOC110016550, LOC110014944, rsad2, ENSORLP00000037738, LOC101164884 -> Mixed, incl. C-terminal domain of RIG-I, and EIF2AK2, first double-stranded RNA binding domain
dhx58, LOC100144382, LOC101162092, ifih1, rsad2 -> C-terminal domain of RIG-I, and EIF2AK2, first double-stranded RNA binding domain
LOC101175033, LOC101170686, parp9, fam162a, LOC101161944, ENSORLP00000039326 -> STAT family protein binding, and Appr-1-p processing enzyme
LOC101174747, LOC101169437, LOC101165990, ZNF800, ENSORLP00000032468, hmgxb3, ENSORLP00000040884 -> Mixed, incl. Tetratricopeptide repeat, and Zinc finger protein 800/341
znfx1, LOC101168325, LOC101161108, ZC3H12A, nrde2, parp12, n4bp1 -> Mixed, incl. Zc3h12a-like Ribonuclease NYN domain, and Heterochromatin assembly by small RNA
smarcd1, arid2, phf10, brd7, H2N0J1_ORYLA -> Nucleosome disassembly, and Protein of unknown function DUF3512
LOC101170683, H2L5X6_ORYLA, mrs2, LOC101162660, parp16, LOC101157479, rnf13, LOC100125535, LOC101166401, snx25, LOC101173419, PARP11, wdfy3, H2MVB5_ORYLA, mvp, LOC101159702, LOC100125516, LOC101163589, macrod1, ENSORLP00000033776, macrod2, adprhl2, oard1, LOC101156200, parp2 -> Mixed, incl. POLB-Dependent Long Patch Base Excision Repair, and Peptidyl-glutamate ADP-deribosylation
H2L5X6_ORYLA, mrs2, LOC101162660, parp16, LOC101157479, rnf13, snx25, LOC101173419, PARP11, wdfy3, macrod1, ENSORLP00000033776, macrod2, adprhl2, oard1, LOC101156200, parp2 -> Mixed, incl. POLB-Dependent Long Patch Base Excision Repair, and Peptidyl-glutamate ADP-deribosylation
